EMBL GEMs Cellulophaga tyrosinoxydans DSM 21164: Nitrogen metabolism
Organism: Cellulophaga tyrosinoxydans DSM 21164
9 reactions and 8 genes.
The model file names no subsystems; reactions are grouped by the subsystem or pathway that their identifiers have in BiGG, VMH, KEGG or MetaCyc, so a group may be only a fragment of its pathway.

- Agmatine + H2O → H+ + Ammonium + N-Carbamoylputrescine in the cytosol. Agmatine deaminase (EC 3.5.3.12), encoded by WP_084060515.1.
- 2 H+ + 2 H2O + N-Carbamoylputrescine → Bicarbonate + Ammonium + Putrescine in the cytosol. N-carbamoylputrescine amidohydrolase, encoded by WP_084060516.1.
- Allantoin + H2O → Allantoate + H+ in the cytosol. Allantoinase (EC 3.5.2.5), encoded by WP_084060485.1 or WP_084061458.1 or WP_084062903.1.
- CO2 + 5,10-Methylenetetrahydrofolate + NADH + Ammonium → Glycine + NAD+ + 5,6,7,8-Tetrahydrofolate in the cytosol. GLYCL 2 (EC 2.1.2.10), encoded by WP_084061161.1.
- CO2 + H2O ⇌ Carbonic acid in the cytosol. Carboxylic acid dissociation, encoded by WP_084060317.1.
- 2 H+ + Nitrate + 2 Reduced ferredoxin → H2O + Nitrite + 2 Oxidized ferredoxin in the cytosol. Ferredoxin-nitrate reductase (EC 1.7.7.2), encoded by WP_084060227.1.
- 3 Ubiquinol-8 [cytosol] + 2 H+ [periplasm] + Nitrite [periplasm] → 3 Ubiquinone-8 [cytosol] + 2 H2O [periplasm] + Ammonium [periplasm]. Nitrite Reductase (Ubiquinole-8, periplasm), no gene assigned.
- 3 Menaquinol 8 [cytosol] + 2 H+ [periplasm] + Nitrite [periplasm] → 3 Menaquinone 8 [cytosol] + 2 H2O [periplasm] + Ammonium [periplasm]. Nitrite Reductase (Menaquinole-8, periplasm), no gene assigned.
- 2 H+ + H2O + (-)-Ureidoglycolate → CO2 + Glyoxylate + 2 Ammonium in the cytosol. Ureidoglycolate hydrolase (EC 3.5.3.19), no gene assigned.

Genes: WP_084060515.1, WP_084060485.1, WP_084061458.1, WP_084062903.1, WP_084060516.1, WP_084061161.1, WP_084060317.1, WP_084060227.1